Target: Cfdp1
Organism: Mus musculus (translated from human by orthology)
Evidence: text mining, prediction, high-throughput screens or automatic expansion of pathway diagrams; not curated as such by hand
Identifier: O88271
Protein name: Heterochromatin-stabilizing protein CFDP1

Text-mined or predicted regulation:
1. Transcription factors without a cited paper, each regulates transcription of Cfdp1: Arid2, Foxj2, Foxk2, Hbp1, Klf5, Mbd1, Tgif2, Usf2, Zhx2 [ReMap, DoRothEA confidence D]; Cebpa, E2f4, Egr1, Esr1, Ets1, Fos, Foxa1, Gata2, Hnf4a, Mitf, Runx1, Spi1, Stat1, Tal1, Tp53 [PAZAR, DoRothEA confidence D]; Ctcf [ARACNe-GTEx, PAZAR, DoRothEA confidence D]; Myc [RegNetwork, TRED, DoRothEA confidence D]; Nrf1 [ENCODE-proximal]; Tfap2c [ENCODE-proximal, PAZAR, DoRothEA confidence D]